# Aminoacyl-tRNA biosynthesis - Neoundibacterium piscinae
KEGG pathway upi00970
Organism: Neoundibacterium piscinae (Prokaryotes > Bacteria > Betaproteobacteria > Neoundibacterium)
The steps and any description are KEGG's general ones. This genome's genes are matched to them by orthology.
Class: Genetic Information Processing > Translation

Reactions
- L-Tyrosine => L-Tyrosyl-tRNA(Tyr). ATP + L-Tyrosine + tRNA(Tyr) <=> AMP + Diphosphate + L-Tyrosyl-tRNA(Tyr) (R02918, EC 6.1.1.1). Catalysed by tyrosyl-tRNA synthetase: EJG51_015710.
- L-Alanine => L-Alanyl-tRNA. ATP + L-Alanine + tRNA(Ala) <=> AMP + Diphosphate + L-Alanyl-tRNA (R03038, EC 6.1.1.7). Catalysed by alanyl-tRNA synthetase: alaS (EJG51_017620).
- L-Arginine => L-Arginyl-tRNA(Arg). ATP + L-Arginine + tRNA(Arg) <=> AMP + Diphosphate + L-Arginyl-tRNA(Arg) (R03646, EC 6.1.1.19). Catalysed by arginyl-tRNA synthetase: EJG51_011515.
- L-Asparaginyl-tRNA(Asn) => L-Aspartyl-tRNA(Asn). L-Asparaginyl-tRNA(Asn) + L-Glutamate + Orthophosphate + ADP <=> L-Aspartyl-tRNA(Asn) + L-Glutamine + ATP + H2O (R04212, EC 6.3.5.6). Catalysed by aspartyl-tRNA(Asn)/glutamyl-tRNA(Gln) amidotransferase subunit A: gatA (EJG51_010085); aspartyl-tRNA(Asn)/glutamyl-tRNA(Gln) amidotransferase subunit B: gatB (EJG51_010095); aspartyl-tRNA(Asn)/glutamyl-tRNA(Gln) amidotransferase subunit C: gatC (EJG51_010080).
- L-Cysteine => L-Cysteinyl-tRNA(Cys). ATP + L-Cysteine + tRNA(Cys) <=> AMP + Diphosphate + L-Cysteinyl-tRNA(Cys) (R03650, EC 6.1.1.16). Catalysed by cysteinyl-tRNA synthetase: EJG51_006820.
- Glutaminyl-tRNA => L-Glutamyl-tRNA(Gln). Glutaminyl-tRNA + L-Glutamate + Orthophosphate + ADP <=> L-Glutamyl-tRNA(Gln) + L-Glutamine + ATP + H2O (R03905, EC 6.3.5.7). Catalysed by aspartyl-tRNA(Asn)/glutamyl-tRNA(Gln) amidotransferase subunit A: gatA; aspartyl-tRNA(Asn)/glutamyl-tRNA(Gln) amidotransferase subunit B: gatB; aspartyl-tRNA(Asn)/glutamyl-tRNA(Gln) amidotransferase subunit C: gatC.
- Glycine => Glycyl-tRNA(Gly). ATP + Glycine + tRNA(Gly) <=> AMP + Diphosphate + Glycyl-tRNA(Gly) (R03654, EC 6.1.1.14). Catalysed by glycyl-tRNA synthetase beta chain: EJG51_008025.
- L-Histidine => L-Histidyl-tRNA(His). ATP + L-Histidine + tRNA(His) <=> AMP + Diphosphate + L-Histidyl-tRNA(His) (R03655, EC 6.1.1.21). Catalysed by histidyl-tRNA synthetase: hisS (EJG51_004810).
- L-Isoleucine => L-Isoleucyl-tRNA(Ile). ATP + L-Isoleucine + tRNA(Ile) <=> AMP + Diphosphate + L-Isoleucyl-tRNA(Ile) (R03656, EC 6.1.1.5). Catalysed by isoleucyl-tRNA synthetase: ileS (EJG51_004195).
- L-Lysine => L-Lysyl-tRNA. ATP + L-Lysine + tRNA(Lys) <=> AMP + Diphosphate + L-Lysyl-tRNA (R03658, EC 6.1.1.6). Catalysed by lysyl-tRNA synthetase, class II: lysS (EJG51_003240).
- L-Methionine => L-Methionyl-tRNA. ATP + L-Methionine + tRNA(Met) <=> AMP + Diphosphate + L-Methionyl-tRNA (R03659, EC 6.1.1.10). Catalysed by methionyl-tRNA synthetase: metG (EJG51_017330).
- L-Methionyl-tRNA + 10-Formyltetrahydrofolate <=> Tetrahydrofolate + N-Formylmethionyl-tRNA (R03940, EC 2.1.2.9). Catalysed by methionyl-tRNA formyltransferase: EJG51_000625, EJG51_012255.
- L-Phenylalanine => L-Phenylalanyl-tRNA(Phe). ATP + L-Phenylalanine + tRNA(Phe) <=> AMP + Diphosphate + L-Phenylalanyl-tRNA(Phe) (R03660, EC 6.1.1.20). Catalysed by phenylalanyl-tRNA synthetase alpha chain: pheS (EJG51_000070); phenylalanyl-tRNA synthetase beta chain: EJG51_000075.
- L-Proline => L-Prolyl-tRNA(Pro). ATP + L-Proline + tRNA(Pro) <=> AMP + Diphosphate + L-Prolyl-tRNA(Pro) (R03661, EC 6.1.1.15). Catalysed by prolyl-tRNA synthetase: EJG51_015470.
- L-Serine => L-Seryl-tRNA(Ser). ATP + L-Serine + tRNA(Ser) <=> AMP + Diphosphate + L-Seryl-tRNA(Ser) (R03662, EC 6.1.1.11). Catalysed by seryl-tRNA synthetase: serS (EJG51_000330).
- L-Threonine => L-Threonyl-tRNA(Thr). ATP + L-Threonine + tRNA(Thr) <=> AMP + Diphosphate + L-Threonyl-tRNA(Thr) (R03663, EC 6.1.1.3). Catalysed by threonyl-tRNA synthetase: thrS (EJG51_000050).
- L-Tryptophan => L-Tryptophanyl-tRNA(Trp). ATP + L-Tryptophan + tRNA(Trp) <=> AMP + Diphosphate + L-Tryptophanyl-tRNA(Trp) (R03664, EC 6.1.1.2). Catalysed by tryptophanyl-tRNA synthetase: trpS (EJG51_001615).
- L-Valine => L-Valyl-tRNA(Val). ATP + L-Valine + tRNA(Val) <=> AMP + Diphosphate + L-Valyl-tRNA(Val) (R03665, EC 6.1.1.9). Catalysed by valyl-tRNA synthetase: EJG51_015595.
- L-Aspartate => L-Aspartyl-tRNA(Asp). tRNA(Asp) + L-Aspartate + ATP <=> L-Aspartyl-tRNA(Asp) + Diphosphate + AMP (R05577, EC 6.1.1.12). Catalysed by aspartyl-tRNA synthetase: aspS (EJG51_015160).
- L-Glutamate => L-Glutamyl-tRNA(Glu). tRNA(Glu) + L-Glutamate + ATP <=> L-Glutamyl-tRNA(Glu) + Diphosphate + AMP (R05578, EC 6.1.1.17). Catalysed by glutamyl-tRNA synthetase: EJG51_016785.
- L-Serine => L-Seryl-tRNA(Sec). ATP + L-Serine + tRNA(Sec) <=> AMP + Diphosphate + L-Seryl-tRNA(Sec) (R08218, EC 6.1.1.11). Catalysed by seryl-tRNA synthetase: serS.

Other genes on the map
- EJG51_000710: tRNA-Ala [K14218]
- EJG51_008120: tRNA-Ala [K14218]
- EJG51_011555: tRNA-Ala [K14218]
- EJG51_012295: tRNA-Ala [K14218]
- EJG51_014985: tRNA-Ala [K14218]
- EJG51_016790: tRNA-Ala [K14218]
- EJG51_000120: tRNA-Arg [K14219]
- EJG51_002660: tRNA-Arg [K14219]
- EJG51_000020: tRNA-Asn [K14220]
- EJG51_000025: tRNA-Asn [K14220]
- EJG51_011525: tRNA-Asp [K14221]
- EJG51_018520: tRNA-Asp [K14221]
- EJG51_008505: tRNA-Gln [K14223]
- EJG51_016795: tRNA-Glu [K14224]
- EJG51_016800: tRNA-Glu [K14224]
- EJG51_005225: tRNA-Gly [K14225]
- EJG51_005230: tRNA-Gly [K14225]
- EJG51_005235: tRNA-Gly [K14225]
- EJG51_014060: tRNA-Gly [K14225]
- EJG51_000715: tRNA-Ile [K14227]
- EJG51_008115: tRNA-Ile [K14227]
- EJG51_011550: tRNA-Ile [K14227]
- EJG51_012300: tRNA-Ile [K14227]
- EJG51_014990: tRNA-Ile [K14227]
- EJG51_004750: tRNA-Leu [K14228]
- EJG51_004755: tRNA-Leu [K14228]
- EJG51_005410: tRNA-Leu [K14228]
- EJG51_005750: tRNA-Leu [K14228]
- EJG51_018375: tRNA-Leu [K14228]
- EJG51_016210: tRNA-Lys [K14229]
- EJG51_016215: tRNA-Lys [K14229]
- EJG51_006860: tRNA-Met [K14230]
- EJG51_007710: tRNA-Ile [K14230]
- EJG51_017575: tRNA-Met [K14230]
- EJG51_018610: tRNA-Met [K14230]
- EJG51_001150: tRNA-Pro [K14232]
- EJG51_016715: tRNA-Pro [K14232]
- EJG51_016720: tRNA-Pro [K14232]
- EJG51_000340: tRNA-Ser [K14233]
- EJG51_000440: tRNA-Ser [K14233]
- EJG51_002305: tRNA-Ser [K14233]
- EJG51_003740: tRNA-Ser [K14233]
- EJG51_014065: tRNA-Thr [K14234]
- EJG51_014810: tRNA-Thr [K14234]
- EJG51_014075: tRNA-Trp [K14235]
- EJG51_014055: tRNA-Tyr [K14236]
- EJG51_000045: tRNA-Val [K14237]
- EJG51_011530: tRNA-Val [K14237]
- EJG51_018515: tRNA-Val [K14237]
